# C5-Branched dibasic acid metabolism - Franconibacter pulveris
KEGG pathway fpul00660
Organism: Franconibacter pulveris (Prokaryotes > Bacteria > Enterobacteria > Franconibacter)
Genes are placed on KEGG's reference pathway by orthology. The organism may not use every step.
Class: Metabolism > Carbohydrate metabolism

Isoleucine biosynthesis, pyruvate => 2-oxobutanoate (module M00535, partly present)
Step 1: Pyruvate => (R)-2-Methylmalate. Reaction R07399. No gene is listed for this step.
Step 2: (R)-2-Methylmalate <=> 2-Methylmaleate. (R)-2-Methylmalate <=> 2-Methylmaleate + H2O (R03896, EC 4.2.1.35). Catalysed by 3-isopropylmalate/(R)-2-methylmalate dehydratase large subunit: leuC (ACBV55_03335); 3-isopropylmalate/(R)-2-methylmalate dehydratase small subunit: leuD (ACBV55_03330).
Step 3: 2-Methylmaleate <=> D-erythro-3-Methylmalate. 2-Methylmaleate + H2O <=> D-erythro-3-Methylmalate (R03898, EC 4.2.1.35). Catalysed by 3-isopropylmalate/(R)-2-methylmalate dehydratase large subunit: leuC; 3-isopropylmalate/(R)-2-methylmalate dehydratase small subunit: leuD.
Step 4: D-erythro-3-Methylmalate <=> 2-Oxobutanoate. 2-Oxobutanoate + CO2 + NADH + H+ <=> D-erythro-3-Methylmalate + NAD+ (R00994, EC 1.1.1.85). Catalysed by 3-isopropylmalate dehydrogenase: leuB (ACBV55_03340).

Further reactions
Pyruvate => (S)-2-Acetolactate. (S)-2-Acetolactate + CO2 <=> 2 Pyruvate (R00226, EC 2.2.1.6). Catalysed by acetolactate synthase I/II/III large subunit: ilvG (ACBV55_00675), ilvI (ACBV55_03365); acetolactate synthase I/III small subunit: ilvN (ACBV55_03370); acetolactate synthase II small subunit: ilvM (ACBV55_00680).
Itaconate <=> Itaconyl-CoA. ATP + Itaconate + CoA <=> ADP + Orthophosphate + Itaconyl-CoA (R02404, EC 6.2.1.5). Catalysed by succinyl-CoA synthetase alpha subunit: sucD (ACBV55_06345); succinyl-CoA synthetase beta subunit: sucC (ACBV55_06340).
